Pathway: C5-Branched dibasic acid metabolism - Sphingomonas hankookensis
KEGG pathway shan00660
Organism: Sphingomonas hankookensis (Prokaryotes > Bacteria > Alphaproteobacteria > Sphingomonas)
The steps and any description are KEGG's general ones. This genome's genes are matched to them by orthology.
Class: Metabolism > Carbohydrate metabolism

Isoleucine biosynthesis, pyruvate => 2-oxobutanoate (module M00535, partly present)
(1) Pyruvate => (R)-2-Methylmalate. Reaction R07399. No gene is listed for this step.
(2) (R)-2-Methylmalate <=> 2-Methylmaleate. (R)-2-Methylmalate <=> 2-Methylmaleate + H2O (R03896, EC 4.2.1.35). Catalysed by 3-isopropylmalate/(R)-2-methylmalate dehydratase large subunit: leuC (PPZ50_04455); 3-isopropylmalate/(R)-2-methylmalate dehydratase small subunit: leuD (PPZ50_04465).
(3) 2-Methylmaleate <=> D-erythro-3-Methylmalate. 2-Methylmaleate + H2O <=> D-erythro-3-Methylmalate (R03898, EC 4.2.1.35). Catalysed by 3-isopropylmalate/(R)-2-methylmalate dehydratase large subunit: leuC; 3-isopropylmalate/(R)-2-methylmalate dehydratase small subunit: leuD.
(4) D-erythro-3-Methylmalate <=> 2-Oxobutanoate. 2-Oxobutanoate + CO2 + NADH + H+ <=> D-erythro-3-Methylmalate + NAD+ (R00994, EC 1.1.1.85). Catalysed by 3-isopropylmalate dehydrogenase: leuB (PPZ50_14935).

Further reactions
Pyruvate => Parapyruvate. Parapyruvate <=> 2 Pyruvate (R00008, EC 4.1.3.17). Catalysed by 4-hydroxy-4-methyl-2-oxoglutarate aldolase: ligK (PPZ50_15765).
Pyruvate => (S)-2-Acetolactate. (S)-2-Acetolactate + CO2 <=> 2 Pyruvate (R00226, EC 2.2.1.6). Catalysed by acetolactate synthase I/II/III large subunit: PPZ50_11630, PPZ50_04430; acetolactate synthase I/III small subunit: ilvN (PPZ50_11635).
Itaconate <=> Itaconyl-CoA. ATP + Itaconate + CoA <=> ADP + Orthophosphate + Itaconyl-CoA (R02404, EC 6.2.1.5). Catalysed by succinyl-CoA synthetase alpha subunit: sucD (PPZ50_01440); succinyl-CoA synthetase beta subunit: sucC (PPZ50_01750).
Itaconyl-CoA <=> Itaconate. Succinyl-CoA + Itaconate <=> Succinate + Itaconyl-CoA (R02407, EC 2.8.3.-). Catalysed by itaconate CoA-transferase: PPZ50_10830.
(S)-2-Methylmalate <=> (3S)-Citramalyl-CoA. Succinyl-CoA + (S)-2-Methylmalate <=> Succinate + (3S)-Citramalyl-CoA (R03154, EC 2.8.3.22). Catalysed by itaconate CoA-transferase: PPZ50_10830.
